4 hydroxyphenylacetate catabolism in Hirschia maritima DSM 19733
Subsystem of EMBL GEMs Hirschia maritima DSM 19733, a genome-scale metabolic model of Hirschia maritima DSM 19733. It holds 6 reactions and 2 genes.
The model file names no subsystems; reactions are grouped by the subsystem or pathway that their identifiers have in BiGG, VMH, KEGG or MetaCyc, so a group may be only a fragment of its pathway.

- FADH2 + O2 + 4-Hydroxyphenylacetate => FAD + H2O + 3-4-Dihydroxyphenylacetate in the cytosol. 4 hydroxyphenylacetate 3 monooxygenase FADH2 (EC 1.14.14.9), no gene assigned.
- O2 + 3-4-Dihydroxyphenylacetate => H+ + 2-Hydroxy-5-carboxymethylmuconate-Semialdehyde in the cytosol. 3 4 dihydroxyphenylacetate 2 3 dioxygenase (EC 1.13.11.15), no gene assigned.
- 5-Carboxymethyl-2-hydroxymuconate => 5-Carboxy-2-oxohept-3-enedioate in the cytosol. 5 carboxymethyl 2 hydroxymuconate delta isomerase (EC 5.3.3.10), no gene assigned.
- H+ + 5-Carboxy-2-oxohept-3-enedioate => CO2 + 2-Hydroxyhepta-2-4-dienedioate in the cytosol. 5 carboxy 2 oxohept 3 enedioate decarboxylation, encoded by WP_018995557.1 or WP_018998119.1.
- H2O + 2-Hydroxyhepta-2-4-dienedioate => 4-Hydroxy-2-ketopimelate in the cytosol. 2hh24dd hydratase, no gene assigned.
- 4-Hydroxy-2-ketopimelate => Pyruvate + Succinic semialdehyde in the cytosol. 4h2kpi Lyase (EC 4.1.2.52), no gene assigned.